Organism: Pelagibacterium halotolerans B2. Proteins placed by automatic annotation (unreviewed entries).

Sub-pathway: isopentenyl diphosphate from 1-deoxy-D-xylulose 5-phosphate
Step 3 of 6: 4-(cytidine 5'-diphospho)-2-C-methyl-D-erythritol kinase (EC 2.7.1.148). Genes: ispE (KKY_540, G4RBR8)
  4-CDP-2-C-methyl-D-erythritol + ATP = 4-CDP-2-C-methyl-D-erythritol 2-phosphate + ADP + H(+) [RHEA:18437]
Step 4 of 6: 2-C-methyl-D-erythritol 2,4-cyclodiphosphate synthase (EC 4.6.1.12); 2-C-methyl-D-erythritol 4-phosphate cytidylyltransferase (EC 2.7.7.60). Genes: ispDF (KKY_1392, G4R8Z7)
  4-CDP-2-C-methyl-D-erythritol 2-phosphate = 2-C-methyl-D-erythritol 2,4-cyclic diphosphate + CMP [RHEA:23864]
  2-C-methyl-D-erythritol 4-phosphate + CTP + H(+) = 4-CDP-2-C-methyl-D-erythritol + diphosphate [RHEA:13429]
Step 5 of 6: (E)-4-hydroxy-3-methylbut-2-enyl-diphosphate synthase (flavodoxin) (EC 1.17.7.3). Genes: ispG (KKY_3052, G4RG69)
  (2E)-4-hydroxy-3-methylbut-2-enyl diphosphate + oxidized [flavodoxin] + H2O + 2 H(+) = 2-C-methyl-D-erythritol 2,4-cyclic diphosphate + reduced [flavodoxin] [RHEA:43604]
Step 6 of 6: 4-hydroxy-3-methylbut-2-enyl diphosphate reductase (EC 1.17.7.4). Genes: ispH (KKY_555, G4RBT3)
  isopentenyl diphosphate + 2 oxidized [2Fe-2S]-[ferredoxin] + H2O = (2E)-4-hydroxy-3-methylbut-2-enyl diphosphate + 2 reduced [2Fe-2S]-[ferredoxin] + 2 H(+) [RHEA:24488]
  dimethylallyl diphosphate + 2 oxidized [2Fe-2S]-[ferredoxin] + H2O = (2E)-4-hydroxy-3-methylbut-2-enyl diphosphate + 2 reduced [2Fe-2S]-[ferredoxin] + 2 H(+) [RHEA:24825]

Pathway: isopentenyl diphosphate biosynthesis via DXP pathway (isoprenoid biosynthesis) in Pelagibacterium halotolerans B2.
